# Phytohormone action > strigolactone

Organism: Daucus carota
Source: MapMan bin assignment (PLAZA 5.0)

Phytohormone action > strigolactone > biosynthesis (5):
DCAR_004470 DCAR_018439 DCAR_012509 DCAR_007732 DCAR_031889

Phytohormone action > strigolactone > perception and signal transduction (9):
DCAR_000699, DCAR_028574, DCAR_021294, DCAR_012087, DCAR_009882, DCAR_013435, DCAR_017947, DCAR_018952, DCAR_020145

Identifier: 11.9
Parent bin: Phytohormone action
Child terms with annotated genes: Phytohormone action > strigolactone > biosynthesis (5); Phytohormone action > strigolactone > perception and signal transduction (9)
